Glyoxylate cycle in Pseudofrankia asymbiotica

Class: Carbohydrate metabolism. Proteins placed by automatic annotation (unreviewed entries).

Sub-pathway: (S)-malate from isocitrate
Step 2 of 2: malate synthase (EC 2.3.3.9). Genes: BL253_30535 (A0A1V2I2Y5)
  glyoxylate + acetyl-CoA + H2O = (S)-malate + CoA + H(+) [RHEA:18181]
